Protein translocation > peroxisome > importomer translocation system > receptor export system > PEX1-PEX6 membrane anchor component PEX26
Helianthus annuus, MapMan bin assignment (PLAZA 5.0)

Identifier: 23.4.1.5.2
Parent bin: Protein translocation > peroxisome > importomer translocation system > receptor export system

Genes assigned to this bin (1):
- HanXRQChr03g0067281
